Organism: Brachyspira pilosicoli B2904
Category: Metabolite Pathway / Metabolic
Propagated by homology from SMP0000942

## Summary
The sulfur metabolism pathway starts in three possible ways. The first is the uptake of sulfate through an active transport reaction via a sulfate transport system containing an ATP-binding protein which hydrolyses ATP. Sulfate is converted by the sulfate adenylyltransferase enzymatic complex to adenosine phosphosulfate through the addition of adenine from a molecule of ATP, along with one phosphate group. Adenosine phosphosulfate is further converted to phoaphoadenosine phosphosulfate through an ATP hydrolysis and dehydrogenation reaction by the adenylyl-sulfate kinase. Phoaphoadenosine phosphosulfate is finally dehydrogenated and converted to sulfite by phosphoadenosine phosphosulfate reductase. This reaction requires magnesium, and adenosine 3',5'-diphosphate is the bi-product. A thioredoxin is also oxidized. Sulfite can also be produced from the dehydrogenation of cyanide along with the conversion of thiosulfate to thiocyanate by the thiosulfate sulfurtransferase enzymatic complex. Sulfite next undergoes a series of reactions that lead to the production of pyruvic acid, which is a precursor for pathways such as gluconeogenesis. The first reaction in this series is the conversion of sulfite to hydrogen sulfide through hygrogenation and the deoxygenation of sulfite to form a water molecule. The reaction is catalyzed by the sulfite reductase [NADPH] flavoprotein alpha and beta components. Siroheme, 4Fe-4S, flavin mononucleotide, and FAD function as cofactors or prosthetic groups. Hydrogen sulfide next undergoes dehydrogenation in a reversible reaction to form L-Cysteine and acetic acid, via the cysteine synthase complex and the coenzyme pyridoxal 5'-phosphate. L-Cysteine is dehydrogenated and converted to 2-aminoacrylic acid (a bronsted acid) and hydrogen sulfide(which may be reused) by a larger enzymatic complex composed of cysteine synthase A/B, protein malY, cystathionine-β-lyase, and tryptophanase, along with the coenzyme pyridoxal 5'-phosphate. 2-aminoacrylic acid isomerizes to 2-iminopropanoate, which along with a water molecule and a hydrogen ion is lastly converted to pyruvic acid and ammonium in a spontaneous fashion. The second possible initial starting point for sulfur metabolism is the import of taurine(an alternate sulfur source) into the cytoplasm via the taurine ABC transporter complex. Taurine, oxoglutaric acid, and oxygen are converted to sulfite by the alpha-ketoglutarate-dependent taurine dioxygenase. Carbon dioxide, succinic acid, and aminoacetaldehyde are bi-products of this reaction. Sulfite next enters pyruvic acid synthesis as already described. The third variant of sulfur metabolism starts with the import of an alkyl sulfate, in this case 1-butanesulfonate, into the cytoplasm via an aliphatic sulfonate ABC transporter complex which hydrolyses ATP. 1-butanesulfonate is dehydrogenated and along with oxygen is converted to sulfite and betaine aldehyde by the FMNH2-dependent alkanesulfonate monooxygenase enzyme. Water and flavin mononucleotide(which is used in a subsequent reaction as a prosthetic group) are also produced. Sulfite is next converted to pyruvic acid by the process already described.

## Compounds and other labels in the diagram
2-Aminoacrylic acid; 2-iminopropanoate; ABC Transporter; Acetic acid; Adenosine 3',5'-diphosphate; Adenosine diphosphate; Adenosine phosphosulfate; Adenosine triphosphate; Aminoacetaldehyde; Amino acid; Ammonium; Carbon dioxide; Cyanide; Disulfide ; Elongation;  ethanesulfonate; Flavin Mononucleotide; FMNH2; Hydrogen Ion; Hydrogen sulfide; L-Cysteine; Magnesium; Molybdate; Molybdenum; NADP; NADPH; O-Acetylserine; oxidized thioredoxin ; Oxoglutaric acid; Oxygen; Phosphate; Phosphoadenosine phosphosulfate; Protein; Pyridine; Pyridoxal 5'-phosphate; Pyrophosphate; Pyruvic acid; reduced thioredoxin; Selenocysteine; Succinic acid; Sulfate; Sulfite; Taurine; Thiocyanate; Thiosulfate; Water; Betaine aldehyde

## Reactions among these elements
1. 2-Aminoacrylic acid => 2-iminopropanoate
2. 2-iminopropanoate + Water + Hydrogen Ion => Ammonium + Pyruvic acid

Pathway: Sulfur Metabolism (Ethanesulfonate) (SMP0425267, PW438960)